Organism: Solanum tuberosum
Source: MapMan bin assignment (Mercator4 v7, UniTato)

Genes assigned to this bin (2):
- Soltu.DM.12G015760
- Soltu.DM.12G015750

MapMan bin: RNA processing > RNA pseudouridylation > stand-alone pseudouridine synthase activities > TruA-type tRNA pseudouridine synthase activities > tRNA pseudouridine synthase *(TRUA2)
Identifier: 15.6.1.1.2
Parent bin: RNA processing > RNA pseudouridylation > stand-alone pseudouridine synthase activities > TruA-type tRNA pseudouridine synthase activities
